# Araha.16804s0008 targets (part 3 of 3)

Organism: Arabidopsis halleri
Source: PlantRegMap
Method: promoter scan with the factor's binding motif, no further support

Genes with the motif in their promoter, continued:
Araha.40385s0002, Araha.40425s0004, Araha.4056s0001, Araha.4056s0016, Araha.40600s0001, Araha.40600s0005, Araha.4066s0001, Araha.4066s0004, Araha.4066s0005, Araha.4066s0006, Araha.40693s0001, Araha.40753s0001, Araha.4092s0014, Araha.4092s0015, Araha.4092s0025, Araha.4092s0026, Araha.40945s0001, Araha.4101s0001, Araha.41040s0003, Araha.41220s0005, Araha.41220s0006, Araha.41373s0003, Araha.4138s0002, Araha.41394s0002, Araha.4145s0001,
Araha.41507s0001, Araha.41597s0002, Araha.41631s0001, Araha.4168s0001, Araha.4168s0011, Araha.4168s0016, Araha.41697s0001, Araha.41733s0002, Araha.4174s0004, Araha.41789s0001, Araha.41818s0001, Araha.4189s0007, Araha.4189s0009, Araha.4189s0010, Araha.4194s0002, Araha.4194s0008, Araha.4196s0004, Araha.4196s0005, Araha.4197s0001, Araha.4197s0002, Araha.4197s0005, Araha.4197s0010, Araha.4197s0016, Araha.42008s0001, Araha.4200s0004,
Araha.4200s0008, Araha.4200s0009, Araha.42039s0002, Araha.42090s0001, Araha.42121s0001, Araha.4229s0004, Araha.4229s0007, Araha.4229s0008, Araha.4229s0012, Araha.4229s0014, Araha.4229s0018, Araha.4229s0019, Araha.4235s0006, Araha.4235s0008, Araha.4235s0021, Araha.4249s0006, Araha.4249s0011, Araha.4249s0015, Araha.4249s0018, Araha.4252s0002, Araha.42531s0006, Araha.42552s0002, Araha.42598s0002, Araha.4260s0007, Araha.4262s0004,
Araha.4262s0007, Araha.4262s0014, Araha.42661s0001, Araha.4280s0009, Araha.42842s0001, Araha.4285s0005, Araha.4285s0008, Araha.4285s0009, Araha.4285s0014, Araha.42864s0002, Araha.42891s0001, Araha.43001s0001, Araha.4302s0001, Araha.43037s0001, Araha.43051s0001, Araha.4309s0004, Araha.4309s0006, Araha.43105s0001, Araha.43177s0002, Araha.4317s0002, Araha.43218s0001, Araha.43278s0001, Araha.43356s0001, Araha.4339s0002, Araha.43401s0001,
Araha.43502s0001, Araha.43517s0002, Araha.4352s0002, Araha.4353s0001, Araha.4353s0006, Araha.4353s0007, Araha.4353s0008, Araha.4353s0017, Araha.4365s0001, Araha.4365s0002, Araha.43676s0001, Araha.43710s0003, Araha.43717s0001, Araha.43843s0001, Araha.43843s0003, Araha.43914s0003, Araha.43914s0004, Araha.43982s0003, Araha.43982s0008, Araha.44086s0001, Araha.4408s0008, Araha.4409s0002, Araha.44110s0001, Araha.4414s0013, Araha.4414s0014,
Araha.4414s0020, Araha.44194s0001, Araha.4425s0002, Araha.4425s0005, Araha.4425s0011, Araha.4425s0012, Araha.4429s0005, Araha.4430s0002, Araha.4433s0004, Araha.4433s0010, Araha.4433s0017, Araha.4439s0001, Araha.4439s0002, Araha.4446s0001, Araha.4446s0007, Araha.44509s0001, Araha.44515s0001, Araha.44524s0002, Araha.44535s0003, Araha.44627s0001, Araha.44686s0002, Araha.44803s0001, Araha.44817s0003, Araha.44817s0004, Araha.44846s0002,
Araha.4488s0003, Araha.44914s0001, Araha.44925s0001, Araha.44956s0002, Araha.4496s0003, Araha.4504s0002, Araha.4504s0007, Araha.4507s0002, Araha.4507s0003, Araha.4507s0007, Araha.4507s0015, Araha.4507s0017, Araha.4507s0018, Araha.4507s0019, Araha.4512s0001, Araha.4530s0003, Araha.4531s0001, Araha.4531s0016, Araha.4531s0017, Araha.4531s0018, Araha.4531s0021, Araha.4531s0022, Araha.4532s0002, Araha.45352s0001, Araha.45354s0001,
Araha.4536s0005, Araha.4538s0027, Araha.4542s0002, Araha.45504s0001, Araha.45504s0002, Araha.45542s0002, Araha.45552s0001, Araha.4566s0001, Araha.4571s0001, Araha.4571s0003, Araha.4575s0003, Araha.4575s0007, Araha.4575s0011, Araha.4575s0012, Araha.4584s0001, Araha.4584s0003, Araha.45874s0001, Araha.4599s0001, Araha.4599s0002, Araha.46150s0001, Araha.4619s0003, Araha.46214s0001, Araha.4629s0004, Araha.4629s0009, Araha.46337s0001,
Araha.46415s0002, Araha.46415s0003, Araha.4647s0010, Araha.4654s0002, Araha.46557s0001, Araha.4660s0003, Araha.46755s0001, Araha.46820s0001, Araha.4685s0007, Araha.4687s0001, Araha.4687s0007, Araha.4687s0008, Araha.46962s0001, Araha.47022s0001, Araha.4704s0002, Araha.4706s0001, Araha.4706s0004, Araha.4706s0005, Araha.4706s0011, Araha.4706s0012, Araha.4706s0013, Araha.4706s0020, Araha.4706s0021, Araha.4706s0036, Araha.4706s0043,
Araha.47358s0002, Araha.4736s0002, Araha.4736s0008, Araha.4737s0004, Araha.47386s0001, Araha.4744s0002, Araha.4744s0006, Araha.4744s0008, Araha.4744s0009, Araha.47469s0001, Araha.4747s0002, Araha.4747s0003, Araha.4747s0011, Araha.4747s0013, Araha.4747s0017, Araha.4747s0022, Araha.4753s0002, Araha.4753s0003, Araha.4753s0004, Araha.4758s0002, Araha.4765s0004, Araha.4765s0012, Araha.4765s0016, Araha.47708s0001, Araha.47708s0004,
Araha.4788s0001, Araha.4791s0001, Araha.47938s0002, Araha.47992s0002, Araha.4808s0002, Araha.48127s0001, Araha.4815s0004, Araha.4820s0003, Araha.4820s0005, Araha.4820s0018, Araha.4822s0007, Araha.48230s0001, Araha.4830s0001, Araha.48336s0007, Araha.4834s0002, Araha.4834s0005, Araha.48361s0001, Araha.48377s0001, Araha.48377s0003, Araha.4837s0002, Araha.4837s0003, Araha.48383s0001, Araha.48445s0002, Araha.48458s0002, Araha.48458s0004,
Araha.4847s0007, Araha.48500s0002, Araha.48500s0006, Araha.4851s0007, Araha.4860s0002, Araha.4860s0019, Araha.4861s0001, Araha.48637s0001, Araha.48664s0001, Araha.48675s0003, Araha.48675s0004, Araha.48675s0008, Araha.48675s0014, Araha.48688s0001, Araha.48721s0002, Araha.4880s0001, Araha.4881s0003, Araha.48848s0001, Araha.4885s0002, Araha.4885s0010, Araha.4890s0005, Araha.49082s0001, Araha.4912s0002, Araha.4912s0003, Araha.4917s0002,
Araha.49268s0002, Araha.4940s0008, Araha.4940s0010, Araha.4940s0013, Araha.4940s0014, Araha.4940s0016, Araha.4945s0001, Araha.49491s0001, Araha.4949s0001, Araha.4954s0001, Araha.4954s0006, Araha.4955s0002, Araha.4956s0006, Araha.4965s0002, Araha.4965s0010, Araha.49666s0002, Araha.4968s0001, Araha.49751s0001, Araha.49827s0001, Araha.4986s0001, Araha.49879s0002, Araha.49879s0003, Araha.49879s0013, Araha.49879s0014, Araha.49879s0017,
Araha.49900s0001, Araha.4996s0005, Araha.4996s0008, Araha.4996s0011, Araha.4996s0013, Araha.5002s0002, Araha.5002s0003, Araha.5002s0004, Araha.5002s0005, Araha.5004s0002, Araha.5006s0003, Araha.5006s0004, Araha.5006s0005, Araha.5006s0006, Araha.5006s0030, Araha.5008s0002, Araha.5008s0004, Araha.50124s0001, Araha.5020s0009, Araha.50307s0003, Araha.5030s0001, Araha.5039s0003, Araha.5052s0006, Araha.5052s0015, Araha.5052s0017,
Araha.5052s0020, Araha.5052s0029, Araha.5052s0030, Araha.5052s0031, Araha.5052s0032, Araha.50576s0003, Araha.50643s0001, Araha.50753s0004, Araha.50753s0005, Araha.50832s0001, Araha.50853s0001, Araha.5092s0011, Araha.5092s0012, Araha.5092s0013, Araha.5099s0005, Araha.5099s0008, Araha.5099s0009, Araha.51012s0001, Araha.5101s0005, Araha.5101s0006, Araha.5101s0011, Araha.5102s0004, Araha.5102s0005, Araha.5102s0014, Araha.5103s0005,
Araha.51067s0001, Araha.51150s0001, Araha.5115s0001, Araha.5115s0002, Araha.51168s0003, Araha.51292s0003, Araha.5132s0001, Araha.51347s0001, Araha.5134s0001, Araha.51390s0001, Araha.5144s0001, Araha.5144s0005, Araha.5144s0006, Araha.5144s0007, Araha.5144s0009, Araha.51484s0001, Araha.51494s0005, Araha.5150s0002, Araha.5150s0008, Araha.5150s0011, Araha.5150s0014, Araha.5154s0003, Araha.51635s0001, Araha.51704s0005, Araha.51704s0006,
Araha.51820s0001, Araha.5184s0005, Araha.51984s0004, Araha.5203s0001, Araha.52188s0001, Araha.52385s0001, Araha.52435s0002, Araha.52471s0001, Araha.52471s0002, Araha.5259s0007, Araha.52607s0003, Araha.5271s0003, Araha.5271s0005, Araha.52791s0001, Araha.52989s0005, Araha.5299s0004, Araha.53007s0001, Araha.5318s0001, Araha.5333s0002, Araha.5333s0003, Araha.5340s0001, Araha.53434s0001, Araha.53436s0001, Araha.5344s0001, Araha.5344s0006,
Araha.53482s0001, Araha.5348s0004, Araha.5353s0003, Araha.5354s0001, Araha.5354s0002, Araha.5354s0003, Araha.53573s0001, Araha.53589s0001, Araha.5365s0005, Araha.5366s0002, Araha.5366s0007, Araha.5366s0008, Araha.5366s0009, Araha.5366s0011, Araha.5367s0004, Araha.53746s0001, Araha.5376s0002, Araha.5382s0003, Araha.5382s0004, Araha.5385s0004, Araha.5387s0004, Araha.53928s0001, Araha.5397s0004, Araha.5406s0003, Araha.54106s0002,
Araha.5421s0003, Araha.5421s0011, Araha.5427s0002, Araha.5436s0001, Araha.5436s0002, Araha.5438s0005, Araha.5438s0009, Araha.54504s0001, Araha.5483s0001, Araha.5485s0011, Araha.5497s0004, Araha.5498s0003, Araha.5498s0004, Araha.5498s0023, Araha.5499s0005, Araha.5506s0002, Araha.5506s0003, Araha.5506s0008, Araha.5509s0001, Araha.5510s0003, Araha.5513s0001, Araha.5514s0003, Araha.5514s0004, Araha.5526s0001, Araha.5526s0004,
Araha.55270s0001, Araha.5533s0002, Araha.5534s0008, Araha.5534s0011, Araha.5534s0014, Araha.5540s0016, Araha.5541s0005, Araha.5541s0006, Araha.55507s0001, Araha.55507s0002, Araha.5551s0002, Araha.5551s0003, Araha.5551s0004, Araha.55564s0001, Araha.5556s0001, Araha.5575s0002, Araha.5580s0001, Araha.5588s0006, Araha.5597s0006, Araha.5599s0005, Araha.5599s0008, Araha.5599s0010, Araha.56039s0001, Araha.56099s0001, Araha.56154s0001,
Araha.5618s0009, Araha.5635s0007, Araha.56367s0001, Araha.5645s0001, Araha.5647s0005, Araha.56555s0001, Araha.5658s0003, Araha.5658s0005, Araha.5667s0002, Araha.5670s0002, Araha.56769s0001, Araha.56808s0001, Araha.5682s0001, Araha.56991s0001, Araha.57005s0001, Araha.57029s0002, Araha.57029s0003, Araha.5715s0005, Araha.5715s0007, Araha.5715s0010, Araha.5715s0014, Araha.5715s0016, Araha.57287s0002, Araha.57301s0001, Araha.5731s0002,
Araha.57380s0001, Araha.57432s0001, Araha.57432s0002, Araha.5748s0003, Araha.57496s0003, Araha.57565s0001, Araha.57632s0001, Araha.5765s0001, Araha.5777s0002, Araha.5777s0005, Araha.5777s0008, Araha.5777s0010, Araha.5777s0011, Araha.57847s0001, Araha.5785s0004, Araha.5787s0003, Araha.57889s0001, Araha.5797s0001, Araha.58074s0005, Araha.58161s0001, Araha.5821s0004, Araha.5821s0005, Araha.5826s0003, Araha.5826s0004, Araha.5826s0005,
Araha.5832s0003, Araha.5833s0001, Araha.5836s0001, Araha.5839s0003, Araha.5843s0003, Araha.58448s0001, Araha.5854s0001, Araha.5854s0002, Araha.5855s0001, Araha.5855s0002, Araha.5856s0003, Araha.5856s0004, Araha.5856s0009, Araha.5856s0011, Araha.5856s0013, Araha.5857s0002, Araha.58635s0001, Araha.5865s0003, Araha.58702s0001, Araha.58716s0001, Araha.58822s0001, Araha.58829s0002, Araha.5882s0001, Araha.58911s0001, Araha.5892s0001,
Araha.5892s0002, Araha.5903s0004, Araha.5904s0009, Araha.5909s0002, Araha.5909s0003, Araha.59103s0002, Araha.5913s0003, Araha.59178s0001, Araha.59185s0001, Araha.59191s0002, Araha.59193s0001, Araha.59197s0001, Araha.5927s0002, Araha.5929s0001, Araha.5940s0004, Araha.5942s0002, Araha.5942s0006, Araha.59516s0001, Araha.59529s0001, Araha.5953s0003, Araha.5953s0005, Araha.5970s0010, Araha.5970s0012, Araha.5988s0001, Araha.5988s0002,
Araha.59913s0001, Araha.5995s0001, Araha.59992s0001, Araha.6004s0004, Araha.60058s0001, Araha.6019s0003, Araha.6022s0004, Araha.6022s0013, Araha.6022s0016, Araha.6022s0017, Araha.6022s0019, Araha.6022s0021, Araha.6032s0003, Araha.6032s0004, Araha.6032s0007, Araha.60485s0001, Araha.60507s0002, Araha.6052s0001, Araha.6052s0014, Araha.6052s0015, Araha.6052s0016, Araha.6059s0001, Araha.6061s0005, Araha.60869s0001, Araha.6095s0004,
Araha.6095s0006, Araha.6098s0001, Araha.6102s0004, Araha.61158s0005, Araha.61190s0001, Araha.6131s0003, Araha.61505s0001, Araha.61505s0002, Araha.61528s0001, Araha.6152s0001, Araha.6152s0003, Araha.6152s0007, Araha.6153s0001, Araha.6159s0001, Araha.6161s0002, Araha.6161s0010, Araha.6174s0002, Araha.6174s0011, Araha.6174s0014, Araha.6174s0018, Araha.6174s0021, Araha.6174s0023, Araha.6174s0029, Araha.6174s0033, Araha.61864s0001,
Araha.61884s0001, Araha.6196s0003, Araha.6196s0005, Araha.6205s0001, Araha.6213s0005, Araha.6213s0006, Araha.62169s0001, Araha.62184s0001, Araha.6226s0001, Araha.6236s0003, Araha.6236s0006, Araha.6243s0001, Araha.6249s0002, Araha.6249s0003, Araha.6249s0005, Araha.6249s0006, Araha.6249s0007, Araha.6249s0008, Araha.6257s0007, Araha.6257s0008, Araha.6257s0015, Araha.6262s0002, Araha.6262s0009, Araha.62690s0001, Araha.62927s0003,
Araha.6302s0001, Araha.63092s0001, Araha.63101s0003, Araha.63101s0004, Araha.6310s0007, Araha.6310s0010, Araha.63168s0001, Araha.63179s0001, Araha.6332s0002, Araha.6332s0003, Araha.6333s0001, Araha.63350s0001, Araha.6343s0011, Araha.6345s0006, Araha.63487s0002, Araha.6352s0003, Araha.6353s0005, Araha.6353s0008, Araha.63560s0001, Araha.63563s0002, Araha.63572s0003, Araha.63587s0001, Araha.6365s0002, Araha.6365s0004, Araha.6365s0009,
Araha.6365s0016, Araha.6366s0005, Araha.6366s0010, Araha.6366s0011, Araha.6366s0012, Araha.63725s0001, Araha.6382s0001, Araha.63875s0002, Araha.6396s0007, Araha.6396s0009, Araha.6396s0012, Araha.6410s0001, Araha.6418s0004, Araha.6418s0005, Araha.6418s0006, Araha.6418s0007, Araha.64244s0001, Araha.6424s0007, Araha.6424s0011, Araha.6424s0012, Araha.6424s0014, Araha.6424s0015, Araha.64271s0001, Araha.64308s0001, Araha.64326s0001,
Araha.6436s0002, Araha.64547s0001, Araha.6463s0002, Araha.6463s0003, Araha.6467s0008, Araha.6467s0009, Araha.6467s0018, Araha.6467s0019, Araha.6475s0002, Araha.6492s0002, Araha.6499s0003, Araha.6502s0001, Araha.6502s0005, Araha.6515s0001, Araha.6517s0001, Araha.6538s0004, Araha.6538s0006, Araha.6538s0007, Araha.6538s0013, Araha.6538s0014, Araha.6542s0004, Araha.6542s0010, Araha.6542s0011, Araha.6547s0002, Araha.6551s0006,
Araha.6556s0001, Araha.6581s0004, Araha.65986s0001, Araha.6604s0005, Araha.6604s0006, Araha.6605s0005, Araha.6616s0003, Araha.6616s0011, Araha.6629s0002, Araha.6629s0003, Araha.6629s0005, Araha.6635s0002, Araha.6635s0004, Araha.6635s0005, Araha.6641s0001, Araha.66539s0001, Araha.66627s0001, Araha.6662s0001, Araha.6662s0004, Araha.6678s0011, Araha.66892s0001, Araha.66944s0001, Araha.6699s0014, Araha.6699s0019, Araha.67097s0001,
Araha.6710s0002, Araha.6710s0004, Araha.67201s0001, Araha.6725s0001, Araha.6726s0002, Araha.6729s0004, Araha.6729s0005, Araha.6729s0008, Araha.67361s0002, Araha.67361s0003, Araha.6740s0003, Araha.6740s0016, Araha.6742s0001, Araha.67541s0001, Araha.6755s0001, Araha.6761s0006, Araha.67809s0003, Araha.6780s0002, Araha.67868s0001, Araha.6790s0005, Araha.6790s0007, Araha.6793s0006, Araha.6800s0001, Araha.6800s0002, Araha.68155s0001,
Araha.6817s0001, Araha.6817s0004, Araha.6824s0001, Araha.6824s0002, Araha.6824s0004, Araha.6824s0005, Araha.6824s0006, Araha.68292s0001, Araha.68329s0001, Araha.6832s0002, Araha.68340s0001, Araha.68360s0001, Araha.6837s0003, Araha.6840s0004, Araha.68453s0001, Araha.68467s0002, Araha.6859s0002, Araha.68809s0001, Araha.68811s0002, Araha.68918s0001, Araha.6900s0001, Araha.6900s0013, Araha.6915s0001, Araha.69235s0001, Araha.6928s0006,
Araha.6929s0005, Araha.69440s0001, Araha.69492s0001, Araha.6951s0001, Araha.6951s0002, Araha.6970s0004, Araha.6970s0014, Araha.69865s0002, Araha.6988s0003, Araha.6991s0001, Araha.69942s0001, Araha.69945s0001, Araha.6997s0005, Araha.6997s0008, Araha.70058s0003, Araha.7020s0003, Araha.7024s0002, Araha.7024s0005, Araha.7025s0006, Araha.70266s0001, Araha.7037s0008, Araha.7050s0002, Araha.7050s0008, Araha.7050s0010, Araha.7055s0001,
Araha.70628s0001, Araha.70992s0001, Araha.7100s0004, Araha.7100s0006, Araha.7109s0001, Araha.7109s0006, Araha.7109s0010, Araha.7111s0007, Araha.71256s0001, Araha.71292s0001, Araha.71447s0001, Araha.71465s0002, Araha.71503s0001, Araha.7166s0006, Araha.7188s0003, Araha.7189s0005, Araha.7197s0002, Araha.71984s0001, Araha.7206s0002, Araha.7206s0005, Araha.7206s0009, Araha.7206s0011, Araha.7206s0013, Araha.7208s0003, Araha.7208s0005,
Araha.7212s0005, Araha.7223s0008, Araha.7226s0004, Araha.7254s0001, Araha.7254s0006, Araha.7254s0007, Araha.7272s0001, Araha.72799s0001, Araha.7279s0001, Araha.7279s0003, Araha.7283s0004, Araha.7283s0007, Araha.7283s0012, Araha.7286s0001, Araha.7299s0002, Araha.7299s0005, Araha.7305s0006, Araha.7314s0001, Araha.7363s0004, Araha.7363s0006, Araha.7365s0001, Araha.7377s0003, Araha.7381s0005, Araha.7381s0008, Araha.7389s0001,
Araha.7395s0003, Araha.7395s0009, Araha.7395s0010, Araha.7400s0007, Araha.7402s0003, Araha.7402s0008, Araha.7406s0006, Araha.7406s0017, Araha.7406s0019, Araha.7406s0024, Araha.7423s0004, Araha.7423s0006, Araha.7430s0001, Araha.7430s0002, Araha.7445s0001, Araha.7451s0001, Araha.7451s0003, Araha.7463s0001, Araha.7463s0002, Araha.7463s0003, Araha.7500s0002, Araha.7505s0005, Araha.7505s0008, Araha.7513s0005, Araha.7517s0002,
Araha.7517s0003, Araha.7517s0005, Araha.7517s0006, Araha.7517s0007, Araha.7517s0012, Araha.7537s0001, Araha.7538s0001, Araha.7538s0006, Araha.7539s0001, Araha.7562s0003, Araha.7562s0019, Araha.7562s0021, Araha.7575s0003, Araha.7575s0004, Araha.7575s0005, Araha.7575s0007, Araha.7612s0006, Araha.7612s0011, Araha.7612s0014, Araha.7612s0015, Araha.7612s0017, Araha.7612s0020, Araha.7612s0023, Araha.7612s0024, Araha.7612s0026,
Araha.7623s0001, Araha.7627s0003, Araha.7635s0001, Araha.7640s0010, Araha.7647s0004, Araha.7647s0006, Araha.7683s0005, Araha.7683s0010, Araha.7683s0011, Araha.7717s0001, Araha.7720s0001, Araha.7720s0002, Araha.7736s0001, Araha.7743s0005, Araha.7743s0008, Araha.7743s0015, Araha.7747s0001, Araha.7747s0008, Araha.7759s0002, Araha.7767s0002, Araha.7767s0010, Araha.7767s0011, Araha.7784s0002, Araha.7802s0019, Araha.7802s0020,
Araha.7802s0024, Araha.7805s0002, Araha.7805s0003, Araha.7805s0004, Araha.7809s0001, Araha.7812s0001, Araha.7828s0002, Araha.7834s0001, Araha.7834s0002, Araha.7834s0003, Araha.7834s0005, Araha.7837s0002, Araha.7837s0011, Araha.7837s0014, Araha.7837s0016, Araha.7837s0022, Araha.7859s0001, Araha.7900s0008, Araha.7900s0011, Araha.7900s0015, Araha.7904s0010, Araha.7904s0021, Araha.7913s0003, Araha.7913s0004, Araha.7955s0003,
Araha.7955s0010, Araha.7961s0001, Araha.7961s0005, Araha.7962s0004, Araha.7962s0005, Araha.7962s0007, Araha.7962s0010, Araha.7995s0002, Araha.7999s0004, Araha.8008s0002, Araha.8060s0002, Araha.8060s0003, Araha.8060s0006, Araha.8092s0001, Araha.8092s0002, Araha.8092s0009, Araha.8092s0010, Araha.8092s0015, Araha.8092s0024, Araha.8092s0025, Araha.8092s0029, Araha.8106s0001, Araha.8148s0005, Araha.8148s0009, Araha.8148s0010,
Araha.8162s0001, Araha.8162s0002, Araha.8163s0002, Araha.8175s0002, Araha.8175s0011, Araha.8175s0023, Araha.8175s0024, Araha.8200s0005, Araha.8207s0001, Araha.8220s0001, Araha.8233s0001, Araha.8266s0004, Araha.8291s0003, Araha.8291s0005, Araha.8306s0008, Araha.8306s0012, Araha.8309s0001, Araha.8335s0009, Araha.8354s0002, Araha.8356s0005, Araha.8356s0006, Araha.8367s0005, Araha.8367s0007, Araha.8378s0003, Araha.8378s0011,
Araha.8386s0002, Araha.8400s0001, Araha.8400s0002, Araha.8409s0009, Araha.8409s0011, Araha.8413s0002, Araha.8413s0005, Araha.8415s0002, Araha.8420s0004, Araha.8452s0001, Araha.8457s0001, Araha.8457s0002, Araha.8466s0003, Araha.8490s0010, Araha.8490s0011, Araha.8490s0014, Araha.8490s0018, Araha.8490s0020, Araha.8521s0001, Araha.8526s0002, Araha.8526s0008, Araha.8534s0001, Araha.8553s0001, Araha.8557s0002, Araha.8558s0001,
Araha.8600s0003, Araha.8608s0001, Araha.8614s0005, Araha.8614s0008, Araha.8614s0011, Araha.8625s0008, Araha.8636s0001, Araha.8636s0002, Araha.8671s0005, Araha.8671s0009, Araha.8671s0011, Araha.8674s0005, Araha.8674s0008, Araha.8674s0012, Araha.8674s0015, Araha.8674s0016, Araha.8674s0017, Araha.8674s0018, Araha.8686s0001, Araha.8689s0001, Araha.8689s0023, Araha.8703s0003, Araha.8705s0004, Araha.8729s0004, Araha.8772s0003,
Araha.8772s0004, Araha.8775s0003, Araha.8775s0004, Araha.8804s0001, Araha.8818s0009, Araha.8819s0002, Araha.8819s0007, Araha.8819s0025, Araha.8830s0002, Araha.8830s0006, Araha.8830s0009, Araha.8838s0001, Araha.8838s0002, Araha.8838s0004, Araha.8849s0002, Araha.8855s0008, Araha.8888s0005, Araha.8919s0001, Araha.8919s0003, Araha.8919s0009, Araha.8967s0007, Araha.8967s0008, Araha.8974s0007, Araha.8989s0003, Araha.9006s0001,
Araha.9006s0002, Araha.9006s0003, Araha.9006s0004, Araha.9010s0002, Araha.9027s0005, Araha.9027s0006, Araha.9032s0001, Araha.9032s0004, Araha.9041s0005, Araha.9041s0006, Araha.9057s0009, Araha.9059s0001, Araha.9059s0006, Araha.9061s0005, Araha.9062s0006, Araha.9065s0001, Araha.9065s0002, Araha.9072s0002, Araha.9074s0001, Araha.9087s0005, Araha.9087s0006, Araha.9087s0010, Araha.9089s0002, Araha.9089s0008, Araha.9089s0009,
Araha.9118s0002, Araha.9118s0003, Araha.9118s0005, Araha.9118s0007, Araha.9118s0008, Araha.9118s0009, Araha.9126s0003, Araha.9126s0008, Araha.9126s0009, Araha.9128s0004, Araha.9128s0006, Araha.9156s0004, Araha.9182s0001, Araha.9182s0004, Araha.9182s0007, Araha.9182s0008, Araha.9182s0009, Araha.9206s0003, Araha.9209s0002, Araha.9209s0003, Araha.9216s0003, Araha.9271s0005, Araha.9274s0008, Araha.9281s0003, Araha.9315s0002,
Araha.9334s0001, Araha.9334s0002, Araha.9364s0003, Araha.9375s0009, Araha.9394s0005, Araha.9462s0002, Araha.9462s0003, Araha.9474s0006, Araha.9474s0007, Araha.9474s0009, Araha.9507s0003, Araha.9513s0001, Araha.9515s0004, Araha.9521s0001, Araha.9536s0003, Araha.9536s0009, Araha.9540s0001, Araha.9544s0004, Araha.9544s0005, Araha.9554s0001, Araha.9554s0003, Araha.9569s0002, Araha.9570s0009, Araha.9571s0001, Araha.9581s0002,
Araha.9585s0004, Araha.9599s0002, Araha.9614s0008, Araha.9614s0011, Araha.9614s0016, Araha.9617s0011, Araha.9637s0003, Araha.9638s0001, Araha.9736s0002, Araha.9740s0004, Araha.9743s0001, Araha.9764s0009, Araha.9776s0001, Araha.9810s0002, Araha.9810s0005, Araha.9810s0007, Araha.9810s0008, Araha.9810s0009, Araha.9818s0001, Araha.9819s0003, Araha.9836s0002, Araha.9836s0003, Araha.9836s0010, Araha.9848s0001, Araha.9852s0002,
Araha.9852s0005, Araha.9852s0011, Araha.9877s0003, Araha.9877s0006, Araha.9878s0005, Araha.9878s0007, Araha.9878s0008, Araha.9891s0006, Araha.9898s0003, Araha.9920s0003, Araha.9924s0001, Araha.9925s0006, Araha.9941s0002, Araha.9960s0002, Araha.9974s0004, Araha.9974s0006, Araha.9990s0001, Araha.9992s0003, Araha.9992s0007, Araha.9992s0009
